N(7)-methylguanine-tRNA biosynthesis in Orrella marina

Class: tRNA modification. Proteins placed by automatic annotation (unreviewed entries).

Member: tRNA (guanine(46)-N(7))-methyltransferase (EC 2.1.1.33). Genes: trmB (DBV39_12425, A0A2R4XKP3)
  guanosine(46) in tRNA + S-adenosyl-L-methionine = N(7)-methylguanosine(46) in tRNA + S-adenosyl-L-homocysteine [RHEA:42708]
